KDO(2)-lipid A biosynthesis in Shewanella mangrovi

Class: Glycolipid biosynthesis. Proteins placed by automatic annotation (unreviewed entries).

Sub-pathway: KDO(2)-lipid A from CMP-3-deoxy-D-manno-octulosonate and lipid IV(A)
Step 3 of 4: Kdo2-lipid IVA acyltransferase (EC 2.3.1.241). Genes: lpxL (HR45_01405, A0A094JIP0)
  an alpha-Kdo-(2->4)-alpha-Kdo-(2->6)-lipid IVA + a fatty acyl-[ACP] = an alpha-Kdo-(2->4)-alpha-Kdo-(2->6)-(acyl)-lipid IVA + holo-[ACP] [RHEA:69396]

Not placed at a step:
Other members. Genes: acpP (HR45_04360, A0A094LTY8)
